Organism: Mus musculus (translated from human by orthology)

Regulation collected from pathway and interaction resources:
- Src (Proto-oncogene tyrosine-protein kinase Src) activates (majority of sources) or inhibits [this gene product] [Adhesome, BEL-Large-Corpus, BioGRID, HPRD, HPRD-phos, KEGG, Li2012, NCI-PID, NetPath, PhosphoPoint, PhosphoSite, REACH, RLIMS-P, SIGNOR, SPIKE, Sparser, Wang, iPTMnet, phosphoELM; PMID 11075810, 8621645, 8910575, 17016520, 17389395, 18578522, 18707149, 8632005, 11094059, 12036959, 12531427, 12921535, 14992595, 15592455, 19625610, 11451957, 12176037, 15212693, 16332692, 16713182, 17190831, 17517963, 17760830, 17979878, 18176934, 18400052, 18815812, 19409422, 19604397, 20107068, 20201820, 20948305, 21324536, 21382479, 21828338, 21829547, 22596063, 22710722, 23091071, 23280667, 23469926, 23472139, 24131997, 24244013, 24502576, 24525631, 24632723, 24755228, 25097454, 25237397, 25672415, 25937636, 26169283, 26843476, 27170175, 27245276, 27259249, 27376435, 27572515, 28542134, 28899725, 29301501, 29326556, 29340103, 29563255, 30986357, 31382626, 31782728, 31803361, 33051573, 34321069, 18789131]
- Fyn (Tyrosine-protein kinase Fyn) activates (majority of sources) or inhibits [this gene product] [Adhesome, BioGRID, HPRD, KEGG, PhosphoNetworks, PhosphoPoint, PhosphoSite, REACH, SIGNOR, Sparser, Wang, iPTMnet, phosphoELM; PMID 10592173, 12529448, 12921535, 14992595, 9252391, 8632005, 11075810, 11805080, 12135605, 12925753, 15466865, 15692085, 16332692, 16943184, 18347068, 20228056, 21705803, 29371975, 33804982, 33928090, 34321069, 16497584, 24632723, 25672415]
- Abl1 (Tyrosine-protein kinase ABL1) activates [this gene product] [Adhesome, DIP, HPRD, Li2012, PhosphoPoint, PhosphoSite, REACH, RLIMS-P, SPIKE, Sparser, Wang, dbPTM, iPTMnet, phosphoELM; PMID 11075810, 12531427, 16151024, 20808760, 11094059, 12036959, 15592455, 8632005, 24632723, 25672415, 27292265, 27572515, 20841568, 15951569, 17389395, 18083107, 19534553]
- Egfr (Epidermal growth factor receptor) activates [this gene product] [BEL-Large-Corpus, BioGRID, CancerCellMap, HINT, HPRD, InnateDB, IntAct, Lit-BM-17, NetPath, PhosphoPoint, SPIKE, Wang; PMID 10781609, 12388423, 16407214, 19446582, 15273741, 15657067, 16799092, 22411794, 24658140, 25402006, 9374534, 31980649, 19625610, 15951569, 16332692, 17145710, 18789131]
- Ins1 (Insulin-1) activates [this gene product] [REACH, Sparser, Wang; PMID 25148256, 25748795, 28601906, 29407195, 32082483]
- Ins2 (Insulin-2) activates [this gene product] [REACH, Sparser, Wang; PMID 25148256, 25748795, 28601906, 29407195, 32082483]
- Insr (Insulin receptor) activates [this gene product] [Adhesome, HPRD, PhosphoPoint, REACH, Wang; PMID 10598578, 12036959, 17699617, 9756945, 32082483]
- Csk (Tyrosine-protein kinase CSK) acts on [this gene product] [Adhesome, HINT, HPRD, Lit-BM-17, PhosphoPoint, REACH, Wang; PMID 11805080, 16678999, 24632723, 25148256]
- Ptgs2 (Prostaglandin G/H synthase 2) acts on [this gene product] [BioGRID, CellTalkDB, DIP, EMBRACE, Fantom5, HINT, HPRD, Ramilowski2015, SPIKE, STRING, connectomeDB2020, iTALK; PMID 19960513, 11432874, 24089527, 16189514]
- Esr1 (Estrogen receptor) acts on [this gene product] [BioGRID, Cellinker, HPRD; PMID 22230296, 15496458, 11563984]
- Ptpn1 (Tyrosine-protein phosphatase non-receptor type 1) inhibits [this gene product] [Adhesome, DEPOD, DOMINO, HINT, HPRD, IntAct, NCI-PID, SIGNOR, SPIKE, Wang; PMID 12176037, 16388599, 16189514]
- Tgfb1 (Transforming growth factor beta-1 proprotein) acts on [this gene product] [CellTalkDB, EMBRACE, Fantom5, REACH, STRING, Wang, iTALK; PMID 32196115, 21829547, 31382626]
- App (Amyloid-beta precursor protein) acts on [this gene product] [CellTalkDB, EMBRACE, Fantom5, HPRD, Ramilowski2015, SPIKE, connectomeDB2020, iTALK; PMID 9553108, 16189514]
- Bmx (Cytoplasmic tyrosine-protein kinase BMX) acts on [this gene product] [HPRD, PhosphoPoint, SPIKE; PMID 11751885, 16189514]
- Grk2 (G protein-coupled receptor kinase 2) acts on [this gene product] [HPRD, PhosphoPoint, SPIKE; PMID 10085129, 16189514]
- Ilk (Scaffold protein ILK) acts on [this gene product] [Adhesome, HPRD, PhosphoPoint, Wang; PMID 15654749, 15722199]
- Mapk1 (Mitogen-activated protein kinase 1) acts on [this gene product] [Adhesome, CancerCellMap, HPRD, NetPath, PhosphoPoint, SPIKE, Wang; PMID 12388423, 2388423]
- Pdgfra (Platelet-derived growth factor receptor alpha) acts on [this gene product] [HPRD, PhosphoPoint, SPIKE; PMID 10066366, 16189514]
- Prnp (Major prion protein) activates [this gene product] [Adhesome, HPRD, KEGG, KEGG-MEDICUS, SPIKE; PMID 10988071, 16713569]
- Ptk2 (Focal adhesion kinase 1) acts on [this gene product] [NetPath, REACH; PMID 19625610, 30881011]
- Bst1 acts on [this gene product] [CellTalkDB, Fantom5, HPRD, Ramilowski2015, iTALK; PMID 11866528]
- Btk (Tyrosine-protein kinase BTK) acts on [this gene product] [HPRD, PhosphoPoint; PMID 11751885]
- Ccn1 (CCN family member 1) acts on [this gene product] [CellTalkDB, EMBRACE, Fantom5, STRING, iTALK; PMID 32196115]
- Csnk2a1 (Casein kinase II subunit alpha) acts on [this gene product] [HPRD, PhosphoPoint, PhosphoSite, SIGNOR, iPTMnet, phosphoELM; PMID 8058322]
- Csnk2a2 (Casein kinase II subunit alpha') acts on [this gene product] [HPRD, PhosphoPoint, PhosphoSite, SIGNOR, iPTMnet, phosphoELM; PMID 8058322]
- Egf (Pro-epidermal growth factor) activates [this gene product] [CellTalkDB, EMBRACE, Fantom5, STRING, Wang, iTALK; PMID 32196115]
- Erbb2 (Receptor tyrosine-protein kinase erbB-2) acts on [this gene product] [HPRD, PhosphoPoint; PMID 9685399]
- Foxo1 (Forkhead box protein O1) activates [this gene product] [SPIKE; PMID 18444242]
- Gnai2 (Guanine nucleotide-binding protein G(i) subunit alpha-2) acts on [this gene product] [CellTalkDB, Cellinker, EMBRACE, Fantom5, HPRD, Ramilowski2015, connectomeDB2020, iTALK; PMID 8621645]
- Grk1 acts on [this gene product] [HPRD, PhosphoPoint; PMID 10085129]
- Grk5 (G protein-coupled receptor kinase 5) acts on [this gene product] [HPRD, PhosphoPoint; PMID 10085129]
- Hras (GTPase HRas) acts on [this gene product] [Adhesome, CellTalkDB, EMBRACE, Fantom5, HPRD, Ramilowski2015, SPIKE, STRING, connectomeDB2020, iTALK; PMID 8621645]
- Icam1 (Intercellular adhesion molecule 1) acts on [this gene product] [CellTalkDB, EMBRACE, Fantom5, STRING, iTALK; PMID 32196115]
- Irs1 activates [this gene product] [Adhesome, HPRD, Wang; PMID 15003536]
- Kdr (Vascular endothelial growth factor receptor 2) acts on [this gene product] [HPRD, PhosphoPoint; PMID 12529448]
- Mapk3 (Mitogen-activated protein kinase 3) acts on [this gene product] [CancerCellMap, HPRD, NetPath, PhosphoPoint, SPIKE, Wang; PMID 12388423]
- Met activates [this gene product] [SIGNOR; PMID 25148256]
- Nr3c1 (Glucocorticoid receptor) activates [this gene product] [SIGNOR; PMID 23339905]
- Ntrk1 (High affinity nerve growth factor receptor) acts on [this gene product] [HPRD, PhosphoPoint; PMID 9867838]
- Ppp2ca (Serine/threonine-protein phosphatase 2A catalytic subunit alpha isoform) inhibits [this gene product] [Adhesome; PMID 14645548]
- Prkn (E3 ubiquitin-protein ligase parkin) inhibits [this gene product] [SIGNOR; PMID 26627850]
- Ptpn14 (Tyrosine-protein phosphatase non-receptor type 14) inhibits [this gene product] [SIGNOR; PMID 32152405]
- Ptpn2 (Tyrosine-protein phosphatase non-receptor type 2) acts on [this gene product] [DEPOD; PMID 20940300]
- Snca (Alpha-synuclein) activates [this gene product] [BioGRID, Wang; PMID 21693152]
- Tgfbr1 (TGF-beta receptor type-1) acts on [this gene product] [Cui2007, HPRD, NetPath, PhosphoPoint, SPIKE, Wang; PMID 11102446]
- Znrf1 (E3 ubiquitin-protein ligase ZNRF1) inhibits [this gene product] [SIGNOR; PMID 28593998]
- Signalling regulators without a cited paper, each activates [this gene product]: E2f1, E2f2, E2f3, Etv4, F3, Sp1, Tfdp1, Tp53 [Wang]; Gss, Slk, Synm [KEGG]
- Signalling regulators without a cited paper, each inhibits [this gene product]: Spred1 [Wang]
- Sp1 induces transcription of [this gene product] [ExTRI, NTNU.Curated, RegNetwork, TRED, TRRUST, DoRothEA confidence A; PMID 10684646, 15531587, 17108117, 21631282, 23280667]
- Srebf1 (Sterol regulatory element-binding protein 1) represses transcription of [this gene product] [ExTRI, NTNU.Curated, TRRUST, DoRothEA confidence D; PMID 10684646, 19808659, 22474125, 23592983]
- Tp53 (Cellular tumor antigen p53) induces transcription of [this gene product] [DoRothEA-reviews, ExTRI, GEREDB, RegNetwork, TFactS, TRED, TRRUST, DoRothEA confidence A; PMID 10684646, 11076533, 17014845, 20610713]
- Etv4 induces transcription of [this gene product] [ExTRI, GEREDB, NTNU.Curated; PMID 15138262, 17390339, 19483189]
- Myc (Myc proto-oncogene protein) represses transcription of [this gene product] [ExTRI, GEREDB, Pavlidis2021; PMID 10918582, 11258956, 18444242]
- Ar (Androgen receptor) induces transcription of [this gene product] [ExTRI, HTRIdb; PMID 24218937, 20610535]
- Esr1 (Estrogen receptor) represses transcription of [this gene product] [DoRothEA-A, ExTRI, HTRIdb, NTNU.Curated, PAZAR, RegNetwork, TRED, DoRothEA confidence A; PMID 12138116, 18414489]
- Etv5 (ETS translocation variant 5) induces transcription of [this gene product] [ExTRI, NTNU.Curated; PMID 15138262, 17390339]
- Foxo1 (Forkhead box protein O1) induces transcription of [this gene product] [ExTRI, NTNU.Curated, TFe, DoRothEA confidence A; PMID 18444242, 20082134]
- Ppara (Peroxisome proliferator-activated receptor alpha) induces transcription of [this gene product] [ExTRI, GEREDB, NTNU.Curated; PMID 15314095, 20146263]
- Atf3 (Cyclic AMP-dependent transcription factor ATF-3) induces transcription of [this gene product] [NTNU.Curated; PMID 17952119]
- E2f1 (Transcription factor E2F1) induces transcription of [this gene product] [NTNU.Curated; PMID 10684646]
- Egr1 (Early growth response protein 1) induces transcription of [this gene product] [ExTRI, NTNU.Curated, PAZAR, DoRothEA confidence D; PMID 23091071]
- Elk3 (ETS domain-containing protein Elk-3) induces transcription of [this gene product] [ExTRI, NTNU.Curated; PMID 19483189]
- Gata6 (Transcription factor GATA-6) represses transcription of [this gene product] [ExTRI, TRRUST, DoRothEA confidence D; PMID 21514437]
- Mycn (N-myc proto-oncogene protein) represses transcription of [this gene product] [Pavlidis2021; PMID 11258956]
- Tfdp1 (Transcription factor Dp-1) induces transcription of [this gene product] [RegNetwork, TRED, TRRUST, DoRothEA confidence A; PMID 10684646]
- Transcription factors without a cited paper, each regulates transcription of [this gene product]: E2f4 [PAZAR, RegNetwork, TRED, DoRothEA confidence A]
- Dephosphorylation at Tyr14 by Ptpn1 [SIGNOR; PMID 16388599]; Ptpn2 [DEPOD; PMID 20940300]
- Phosphorylation at Tyr14 by Src [BEL-Large-Corpus, HPRD, KEA, Li2012, NCI-PID, PhosphoSite, REACH, RLIMS-P, SIGNOR, Sparser, phosphoELM; PMID 17016520, 17389395, 18578522, 18707149, 8632005, 11075810, 11094059, 12036959, 12531427, 12921535, 14992595, 15592455, 11451957, 12176037, 15212693, 16332692, 16713182, 17190831, 17517963, 17760830, 17979878, 18176934, 18400052, 18815812, 19409422, 19604397, 20107068, 20201820, 20948305, 21324536, 21382479, 21828338, 21829547, 22596063, 22710722, 23091071, 23280667, 23469926, 23472139, 24131997, 24244013, 24502576, 24525631, 24632723, 24755228, 25097454, 25237397, 25672415, 25937636, 26169283, 26843476, 27170175, 27245276, 27259249, 27376435, 27572515, 28542134, 28899725, 29301501, 29326556, 29340103, 29563255, 30986357, 31382626, 31782728, 31803361, 33051573, 34321069]; Abl1 [HPRD, KEA, Li2012, PhosphoSite, REACH, RLIMS-P, Sparser, dbPTM, phosphoELM; PMID 11075810, 11094059, 12036959, 12531427, 15592455, 8632005, 24632723, 25672415, 27292265, 27572515, 15951569, 17389395, 18083107, 19534553]; Fyn [HPRD, KEA, PhosphoNetworks, PhosphoSite, REACH, SIGNOR, Sparser, phosphoELM; PMID 12921535, 14992595, 8632005, 16497584, 24632723, 25672415]; Ptpn1 [NCI-PID, SIGNOR; PMID 12176037, 16388599]; Insr [PhosphoSite, REACH; PMID 32082483]
- Polyubiquitination at Lys39 by Znrf1 [SIGNOR; PMID 28593998]
- Phosphorylation at Ser88 by Csnk2a2 [HPRD, KEA, SIGNOR, phosphoELM; PMID 8058322]; Csnk2a1 [HPRD, KEA, SIGNOR, phosphoELM; PMID 8058322]
- Binding partners, no direction known: Abcb1a [HPRD, SPIKE; PMID 15498565]; Acvrl1 [InnateDB, Wang; PMID 18065769]; Ar [BioGRID, CancerCellMap, Cui2007, DIP, HPRD, Lit-BM-17, NetPath, SPIKE, Wang; PMID 38289986, 11278309, 16713569]; [this gene product] [HINT, HPRD, NetPath; PMID 35544577, 11114180, 10781609, 11075810, 11102446, 11956154, 19625610, 19641024]; Cav2 [BioGRID, HINT, HPRD, IntAct, SPIKE; PMID 12414992, 18081315, 10212252, 24013648, 33961781, 9361015, 16189514]; Cavin1 [BioGRID, HINT, IntAct; PMID 37651725, 19726876, 24013648]; Cd40 [HPRD, InnateDB; PMID 14665433]; Cdh1 [InnateDB, NetPath; PMID 14706341, 19641024]; Dnm1 [CancerCellMap, Cui2007, HPRD, NetPath, SPIKE, Wang; PMID 11956154]; Dnm2 [Adhesome, Wang; PMID 15811383]; Flna [Adhesome, HPRD, Wang; PMID 10637311]; Flot1 [BioGRID, SPIKE; PMID 25204797, 17145710]; Flot2 [HPRD, SPIKE; PMID 10212252, 16189514]; Gab2 [Cui2007, Wang]; Gja1 [HPRD, SPIKE; PMID 11980479, 16189514]; Gjb2 [HPRD, SPIKE; PMID 11980479, 16189514]; Hat1 [Cui2007, Wang]; Id1 [IntAct, Lit-BM-17; PMID 17855368]; Itgb1 [Adhesome, KEGG, Wang; PMID 10592173]; Itgb3 [Adhesome, Wang; PMID 10592173]; Itgb4 [Adhesome, Wang; PMID 10592173]; Itgb5 [Adhesome, Wang; PMID 10592173]; Itgb6 [Adhesome, Wang; PMID 10592173]; Itgb7 [Adhesome, Wang; PMID 10592173]; Itgb8 [Adhesome, Wang; PMID 10592173]; Kat7 [Cui2007, Wang]; Kcna3 [HINT, Lit-BM-17; PMID 26931497, 34196606, 18218624]; Kcnh2 [Adhesome, Wang; PMID 15800067]; Lrp1 [Adhesome, HPRD; PMID 14593097]; Nf2 [Adhesome, Wang; PMID 16405917]
- Binding partners, no direction known: Nos3 [Cui2007, HINT, HPRD, Wang; PMID 11425855, 17502619, 8910295]; Plaur [Adhesome, Wang; PMID 10087270]; Pld1 [Adhesome, HPRD, NetPath, SPIKE, Wang; PMID 10090765, 12429840]; Pld2 [BioGRID, HPRD; PMID 10675563]; Pten [Adhesome, HPRD, SPIKE, Wang; PMID 12176037]; Ptpn11 [Adhesome, BioGRID, HINT, HPRD, SPIKE; PMID 12176037, 25672415, 24632723, 16189514]; Ptpn6 [Adhesome, HPRD, SPIKE; PMID 12176037, 16189514]; Ptprf [Adhesome, HPRD, SPIKE; PMID 12176037]; Rac2 [Adhesome, BioGRID, HINT, HPRD, IntAct; PMID 15976327, 17658519, 20460433, 27250250, 22614015, 24625804]; Rasa1 [Adhesome, DIP, HINT; PMID 15504032, 20808760]; Rcvrn [HPRD, SPIKE; PMID 12507501, 16713569]; Rhoa [Adhesome, HINT, HPRD, NetPath; PMID 20460433, 9647788, 18434385]; S1pr1 [HPRD, SPIKE; PMID 10921915, 16189514]; Scp2 [HPRD, Lit-BM-17, SPIKE; PMID 15182174, 16189514]; Snap25 [Cui2007, Wang]; Tnfrsf1b [CancerCellMap, HPRD, NetPath, Wang; PMID 11112773]; Tradd [NetPath, Wang; PMID 11112773]; Traf2 [BioGRID, CancerCellMap, HPRD, NetPath, SPIKE, Wang; PMID 11112773, 11805080, 16713569]; Traf6 [HPRD, InnateDB; PMID 14665433]; Zeb1 [Cui2007, Wang]

Target: Cav1
Identifier: P49817
Protein name: Caveolin-1